One subsystem of Photobacterium_phosphoreum_S17_bc13__testmultiplegenomes.RAST.fbamodel (TheMEMOLab/SalmonMicrobialGenomeAtlas_SMGA), a genome-scale metabolic model of Photobacterium phosphoreum: 17 reactions and 25 genes.
The model file names no subsystems; reactions are grouped by the subsystem or pathway that their identifiers have in BiGG, VMH, KEGG or MetaCyc, so a group may be only a fragment of its pathway.

1. NADPH:NAD+ oxidoreductase (B-specific), EC 1.6.1.1, 1.6.1.2, 1.6.1.3
   NAD + NADPH -> NADH + NADP  (cytosol_0)
   Genes: Photobacterium_phosphoreum_S17_bc13__testmultiplegenomes.RAST.CDS.3825 or Photobacterium_phosphoreum_S17_bc13__testmultiplegenomes.RAST.CDS.2162 or Photobacterium_phosphoreum_S17_bc13__testmultiplegenomes.RAST.CDS.3825 or Photobacterium_phosphoreum_S17_bc13__testmultiplegenomes.RAST.CDS.3826

2. ATP:NAD+ 2'-phosphotransferase, EC 2.7.1.23
   ATP + NAD <-> NADP + ADP + H+  (cytosol_0)
   Genes: Photobacterium_phosphoreum_S17_bc13__testmultiplegenomes.RAST.CDS.2602

3. NAD+ phosphohydrolase, EC 3.6.1.22, 3.6.1.9
   H2O + NAD -> AMP + 2 H+ + Nicotinamide ribonucleotide  (cytosol_0)
   Genes: Photobacterium_phosphoreum_S17_bc13__testmultiplegenomes.RAST.CDS.2186

4. Nicotinamide ribonucleotide phosphohydrolase, EC 3.1.3.5
   H2O + Nicotinamide ribonucleotide -> Phosphate + N-Ribosylnicotinamide  (cytosol_0)
   Genes: Photobacterium_phosphoreum_S17_bc13__testmultiplegenomes.RAST.CDS.4193 or (Photobacterium_phosphoreum_S17_bc13__testmultiplegenomes.RAST.CDS.3462 or Photobacterium_phosphoreum_S17_bc13__testmultiplegenomes.RAST.CDS.1072 or Photobacterium_phosphoreum_S17_bc13__testmultiplegenomes.RAST.CDS.1359 or Photobacterium_phosphoreum_S17_bc13__testmultiplegenomes.RAST.CDS.3821) or Photobacterium_phosphoreum_S17_bc13__testmultiplegenomes.RAST.CDS.1531

5. N-Ribosylnicotinamide:orthophosphate ribosyltransferase, EC 2.4.2.1
   Phosphate + N-Ribosylnicotinamide <-> H+ + Nicotinamide + Ribose 1-phosphate  (cytosol_0)
   Genes: (Photobacterium_phosphoreum_S17_bc13__testmultiplegenomes.RAST.CDS.2560 or Photobacterium_phosphoreum_S17_bc13__testmultiplegenomes.RAST.CDS.1246 or Photobacterium_phosphoreum_S17_bc13__testmultiplegenomes.RAST.CDS.3415) or Photobacterium_phosphoreum_S17_bc13__testmultiplegenomes.RAST.CDS.4142

6. Nicotinamide amidohydrolase, EC 3.5.1.19, 3.5.1.4
   H2O + Nicotinamide -> NH3 + Niacin  (cytosol_0)
   Genes: Photobacterium_phosphoreum_S17_bc13__testmultiplegenomes.RAST.CDS.4092

7. nicotinic acid mononucleotide pyrophosphorylase, EC 2.4.2.11, 6.3.4.21
   H2O + ATP + PRPP + Niacin -> ADP + Phosphate + PPi + H+ + Nicotinate ribonucleotide  (cytosol_0)
   Genes: Photobacterium_phosphoreum_S17_bc13__testmultiplegenomes.RAST.CDS.516

8. Nicotinate D-ribonucleotide phosphohydrolase, EC 3.1.3.5
   H2O + Nicotinate ribonucleotide -> Phosphate + Nicotinate D-ribonucleoside  (cytosol_0)
   Genes: Photobacterium_phosphoreum_S17_bc13__testmultiplegenomes.RAST.CDS.1531 or (Photobacterium_phosphoreum_S17_bc13__testmultiplegenomes.RAST.CDS.3821 or Photobacterium_phosphoreum_S17_bc13__testmultiplegenomes.RAST.CDS.1359 or Photobacterium_phosphoreum_S17_bc13__testmultiplegenomes.RAST.CDS.1072 or Photobacterium_phosphoreum_S17_bc13__testmultiplegenomes.RAST.CDS.3462) or (Photobacterium_phosphoreum_S17_bc13__testmultiplegenomes.RAST.CDS.2633 or Photobacterium_phosphoreum_S17_bc13__testmultiplegenomes.RAST.CDS.1531 or Photobacterium_phosphoreum_S17_bc13__testmultiplegenomes.RAST.CDS.1976)

9. Nicotinate D-ribonucleoside:orthophosphate ribosyltransferase, EC 2.4.2.1
   Phosphate + Nicotinate D-ribonucleoside <-> H+ + Niacin + Ribose 1-phosphate  (cytosol_0)
   Genes: Photobacterium_phosphoreum_S17_bc13__testmultiplegenomes.RAST.CDS.2560 or Photobacterium_phosphoreum_S17_bc13__testmultiplegenomes.RAST.CDS.1246 or Photobacterium_phosphoreum_S17_bc13__testmultiplegenomes.RAST.CDS.3415

10. Nicotinate D ribonucleotide diphosphate phosphoribosyltransferase, EC 2.4.2.11
   PPi + Nicotinate ribonucleotide <-> PRPP + Niacin  (cytosol_0)
   Genes: Photobacterium_phosphoreum_S17_bc13__testmultiplegenomes.RAST.CDS.516

11. Nicotinate nucleotide pyrophosphate phosphoribosyltransferase carboxylating, EC 2.4.2.19
   H+ + PRPP + Quinolinate -> CO2 + PPi + Nicotinate ribonucleotide  (cytosol_0)
   Genes: Photobacterium_phosphoreum_S17_bc13__testmultiplegenomes.RAST.CDS.1642

12. Nicotinamide-D-ribonucleotide amidohydrolase, EC 3.5.1.42
   H2O + Nicotinamide ribonucleotide <-> NH3 + Nicotinate ribonucleotide  (cytosol_0)
   Genes: Photobacterium_phosphoreum_S17_bc13__testmultiplegenomes.RAST.CDS.1526

13. ATP:nicotinamide-nucleotide adenylyltransferase, EC 2.7.7.1, 2.7.7.18
   ATP + Nicotinate ribonucleotide <-> PPi + Deamido-NAD  (cytosol_0)
   Genes: Photobacterium_phosphoreum_S17_bc13__testmultiplegenomes.RAST.CDS.3838

14. deamido NAD plus ammonia ligase AMP forming, EC 6.3.1.5, 6.3.5.1
   ATP + NH3 + Deamido-NAD -> NAD + PPi + AMP + 2 H+  (cytosol_0)
   Genes: Photobacterium_phosphoreum_S17_bc13__testmultiplegenomes.RAST.CDS.3837

15. ATP:nicotinamide-nucleotide adenylyltransferase, EC 2.7.7.1, 2.7.7.18
   ATP + Nicotinamide ribonucleotide -> NAD + PPi  (cytosol_0)
   Genes: Photobacterium_phosphoreum_S17_bc13__testmultiplegenomes.RAST.CDS.3838

16. L aspartate oxygen oxidoreductase, EC 1.4.3.16
   O2 + L-Aspartate -> H2O2 + H+ + Iminoaspartate  (cytosol_0)
   Genes: Photobacterium_phosphoreum_S17_bc13__testmultiplegenomes.RAST.CDS.1554

17. glycerone phosphate iminosuccinate alkyltransferase cyclizing, EC 2.5.1.72
   Glycerone-phosphate + Iminoaspartate -> 2 H2O + Phosphate + Quinolinate  (cytosol_0)
   Genes: Photobacterium_phosphoreum_S17_bc13__testmultiplegenomes.RAST.CDS.3004

Subsystem: Nicotinate and nicotinamide metabolism